293424.21 (emmamglass/bacterialvaginosis_interactions): Reactions with no subsystem
Organism: uncultured Gardnerella sp.
106 reactions and 87 genes.
The model names genes by KEGG entries, such as lfr:LC40_1068. These are probably homologs, not this organism's own genes.

- ATP + D-Fructose <-> D-fructose-6-phosphate + ADP + H+ in the cytosol. Fructokinase (EC 2.7.1.1, 2.7.1.4), encoded by lfr:LC40_1068.
- CTP + tRNA with a 3' cytidine <-> tRNA with a 3' CC + PPi + H+ in the cytosol. CTP:tRNA cytidylyltransferase (EC 2.7.7.72), encoded by lrr:N134_04490 or tye:THEYE_A1552.
- tRNA with a 3' CC + ATP <-> PPi + tRNA with a 3' CCA end + H+ in the cytosol. ATP:tRNA adenylyltransferase (EC 2.7.7.72), encoded by lrr:N134_04490 or tye:THEYE_A1552.
- Glycodeoxycholate + H2O <-> Deoxycholate + Glycine in the cytosol. Glycodeoxycholate amidohydrolase (EC 3.5.1.24), encoded by btp:D805_0402 or lsj:LSJ_0788 or cbb:CLD_2374 or cbf:CLI_2250.
- 0.5 L-Leucine + 0.5 L-Alanine + 0.25 L-Arginine + 0.5 L-Asparagine + 0.5 L-Aspartate + 0.05 L-Cysteine + 0.25 L-Glutamine + 0.5 L-Glutamate + 0.5 Glycine + 0.05 L-Histidine + 0.5 L-Isoleucine + 0.5 L-Lysine + 0.25 L-Methionine + 0.5 L-Phenylalanine + 0.25 L-Proline + 0.5 L-Serine + 0.5 L-Threonine + 0.05 L-Tryptophan + 0.25 L-Tyrosine + 0.5 L-Valine + H2O + 20 ATP -> Protein biosynthesis + 20 ADP + 20 Phosphate in the cytosol. Protein biosynthesis, no gene assigned.
- 0.4 Protein biosynthesis + 0.15 RNA transcription + 0.05 DNA replication + 0.05 Lipid + 0.2 Cell Wall polymer + 0.2 Cofactor Pool + 20 H2O + 20 ATP -> Biomass + 20 ADP + 20 Phosphate in the cytosol. Biomass Reaction, no gene assigned.
- Taurodeoxycholate + H2O <-> Taurine + Deoxycholate in the cytosol. Taurodeoxycholate amidohydrolase (EC 3.5.1.24), encoded by btp:D805_0402 or lsj:LSJ_0788 or cbb:CLD_2374 or cbf:CLI_2250.
- dTDPglucose <-> dTDP-galactose in the cytosol. dTDPglucose 4-epimerase (EC 5.1.3.2), encoded by lru:HMPREF0538_21547 or pfu:PF0402.
- Vitamin K + NADH + H+ <-> Reduced Vitamin K + NAD in the cytosol. NADH:(quinone-acceptor) oxidoreductase (EC 1.6.5.2), encoded by lhr:R0052_06525 or lft:FG051_05930 or hhz:NCTC10839_00486 or lgl:AO203_08005 or lkl:DKL58_02800 or vig:BKP57_15580 or lrr:N134_00945 or pek:FFJ24_024330.
- 1,2-Diacyl-3-O-(alpha-D-glucopyranosyl)-sn-glycerol + UDP-glucose <-> Glcalpha1->2Glcalpha1->3acyl2Gro + UDP in the cytosol. Udp-Glucose:1,2-Diacyl-3-O-(Alpha-D-Glucopyranosyl)-Sn-Glycerol (1->2) Glucosyltransferase (EC 2.4.1.208), encoded by fma:FMG_0874.
- Cyanoglycoside + H2O <-> Cyanohydrin + D-Glucose in the cytosol. Cyanoglycoside glucohydrolase (EC 3.2.1.21), encoded by noa:BKM31_32915.
- Galactose + D-Glucose -> LACT + H2O in the cytosol. B-Galactosidase (EC 3.2.1.108, 3.2.1.23), encoded by lrt:LRI_1651 or lru:HMPREF0538_21494.
- Adenylylselenate + ATP <-> 3'-Phosphoadenylylselenate + ADP + H+ in the cytosol. ATP:adenylylsulfate 3'-phosphotransferase (EC 2.7.1.25), encoded by rpa:RPA0753 or hhl:Halha_2370 or fer:FNB15_04195 or rpc:RPC_4017 or aol:S58_11700 or bcee:V568_102001.
- N-Acetylmuramoyl-Ala + H2O <-> N-Acetyl-D-muramoate + L-Alanine in the cytosol. N-Acetylmuramoyl-Ala amidohydrolase (EC 3.5.1.28), encoded by lho:LOOC260_110020 or ssr:SALIVB_1124 or cno:NT01CX_2157 or kzo:NCTC404_02059 or cdj:BFC22_03470 or roc:HF520_02550 or stc:str2006 or cth:Cthe_0605 or sgo:SGO_2013.
- Pyruvate + Ornithine <-> L-Alanine + L-Glutamate5-semialdehyde in the cytosol. Ornithine Ketoacid Aminotransferase (EC 2.6.1.13), no gene assigned.
- L-met-L-ala + H2O <-> L-Alanine + L-Methionine in the cytosol. aminopeptidase (met-ala), no gene assigned.
- L-ala-L-leu + H2O <-> L-Alanine + L-Leucine in the cytosol. aminopeptidase (ala-leu), no gene assigned.
- L-ala-L-his + H2O <-> L-Alanine + L-Histidine in the cytosol. aminopeptidase (ala-his), no gene assigned.
- L-ala-L-gln + H2O <-> L-Alanine + L-Glutamine in the cytosol. aminopeptidase (ala-gln), no gene assigned.
- Cobalt-precorrin 6B + 2 S-Adenosyl-L-methionine <-> Cobalt-precorrin 8 + CO2 + 2 S-Adenosyl-homocysteine + H+ in the cytosol. precorrin-6Y C5,15-methyltransferase (decarboxylating) (EC 2.1.1.132), encoded by clj:CLJU_c31900 or mjh:JH146_1437 or lcy:LC20004_04140.
- 2 GTP <-> cdiGMP + 2 PPi + 2 H+ in the cytosol. Pled (EC 2.7.7.65), encoded by noh:G5V57_28515 or gee:GM3708_805 or mmh:Mmah_1021 or ptd:PTET_a3062 or msj:MSSAC_2753 or kst:KSMBR1_1896.
- H2S + 3 H2O + NADP <-> Sulfite + NADPH + 5 H+ in the cytosol. Hydrogen Sulfide Nadp Oxidoreductase, encoded by rpc:RPC_0660 or cug:C1N91_13290.
- H2S2O3 + O-Acetyl-L-serine + trdrd <-> Acetate + H+ + Sulfite + L-Cysteine + trdox in the cytosol. O3-Acetyl-L-serine acetate-lyase (adding hydrogen sulfide) (EC 2.5.1.47, 2.5.1.49), encoded by lpg:BB562_05050 or pfla:Pflav_073950.
- APS + trdrd <-> AMP + H+ + Sulfite + trdox in the cytosol. Amp,Sulfite:Thioredoxin-Disulfide Oxidoreductase(Adenosine-5'-Phosphosulfate-Forming) (EC 1.8.4.10), no gene assigned.
- L-Cysteine + O-Succinyl-L-homoserine -> Cystathionine + Succinate + H+ in the cytosol. O-Succinylhomoserine (Thiol)-Lyase (EC 2.5.1.48), encoded by lor:AYI71_14770.
- NADP + 6-O-phosphonato-alpha-D-glucopyranose <-> NADPH + H+ + 6-phospho-D-glucono-1-5-lactone in the cytosol. Glucose 6-Phosphate Dehydrogenase (G6P-A) (EC 1.1.1.49), encoded by lrt:LRI_0284.
- 4-Carboxy-4-hydroxy-2-oxoadipate <-> 4-Carboxy-2-oxo-3-hexenedioate + H2O in the cytosol. 4-Carboxy-4-hydroxy-2-oxoadipate hydro-lyase (EC 4.2.1.80), encoded by lmu:LBLM1_10140.
- D-Glc-beta-(1->4)-Glc-alpha-1-diphospho-ditrans,octacis-undecaprenol + GDP-mannose <-> D-Man-alpha-(1->3)-D-Glc-beta-(1->4)-D-Glc-alpha-1-diphospho-ditrans,octacis-undecaprenol + GDP in the cytosol. GDP-mannose:D-Glc-beta-(1->4)-Glc-alpha-1-diphospho-ditrans,octacis-undecaprenol 3-alpha-mannosyltransferase (EC 2.4.1.252), encoded by prd:F7984_04750.
- UDP-L-arabinofuranose <-> UDP-L-arabinose in the cytosol. Os03g0599800 protein (EC 5.4.99.30), encoded by lru:HMPREF0538_20380.
- NADH + H+ + Oxidized glutathione <-> NAD + 2 GSH in the cytosol. glutathione-disulfide reductase (EC 1.8.1.7), encoded by lrr:N134_07815.
- Base Q + tRNA guanine <-> tRNA queuine + Guanine in the cytosol. tRNA-guanine:queuine tRNA-ribosyltransferase (EC 2.4.2.29), encoded by lru:HMPREF0538_21757.
- 2-Dehydro-D-galactonate + NADP <-> 2,5-diketo-D-gluconate + NADPH + H+ in the cytosol. 2-dehydro-L-idonate:NADP+ 5-oxidoreductase (EC 1.1.1.274), encoded by sro:Sros_7952 or svl:Strvi_6015 or acta:C1701_10155 or oen:DSM07_05685.
- NADH + 2 H+ + Riboflavin <-> Reduced riboflavin + NAD in the cytosol. Reduced-Riboflavin:Nad+ Oxidoreductase (EC 1.5.1.30, 1.5.1.41), encoded by ljo:LJ_0549 or lamy:B1745_06620.
- NADH + FAD + H+ <-> FADH2 + NAD in the cytosol. Fadh2:Nad+ Oxidoreductase (EC 1.5.1.37), encoded by ljo:LJ_0549 or lamy:B1745_06620.
- Monocarboxylic acid amide + H2O <-> Carboxylic acid + NH3 in the cytosol. Monocarboxylic acid amide amidohydrolase (EC 3.5.1.4), encoded by lagg:B0E33_10030 or vei:Veis_0353 or lmu:LBLM1_05515.
- 5beta-Cholestane-3alpha,7alpha,26-triol + NAD <-> 3alpha,7alpha-Dihydroxy-5beta-cholestan-26-al + NADH + H+ in the cytosol. rxn03282 (EC 1.1.1.1), encoded by lre:Lreu_1589 or bxe:Bxe_B2357.
- Selenocystathionine + H2O <-> NH3 + 2-Oxobutyrate + Selenocysteine in the cytosol. Selenocystathionine Lysteine-lyase (deaminating) (EC 4.4.1.1), encoded by frc:KX01_525.
- Dihydrolipoamide + NAD <-> NADH + H+ + Lipoamide in the cytosol. Dihydrolipoamide Dehydrogenase (EC 1.8.1.4), encoded by lre:Lreu_0634.
- Lipoamide + Pyruvate + H+ -> S-Acetyldihydrolipoamide + CO2 in the cytosol. PYRUVATEDECARB-RXN (EC 1.2.4.1), encoded by lre:Lreu_0631 or lrr:N134_03475.
- (2Z,6Z,10Z,14Z,18Z,22Z,26Z,30Z,34E,38E)-3,7,11,15,19,23,27,31,35,39,43-undecamethyltetratetraconta-2,6,10,14,18,22,26,30,34,38,42-undecaen-1-yl phosphate + UDP-glucose <-> alpha-D-Glucopyranosyl-diphospho-ditrans,octacis-undecaprenol + UMP in the cytosol. UDP-glucose:ditrans,octacis-undecaprenyl-phosphate glucose phosphotransferase (EC 2.7.8.31), encoded by pbor:BSF38_00473.
- H2O + Melibiose <-> Galactose + ALPHA-D-GLUCOSE in the cytosol. Melibiose Galactohydrolase (Glc-A), encoded by lor:AYI71_00880.
- H2O + 1,3-Bisphospho-D-glycerate -> Phosphate + H+ + 3-Phosphoglycerate in the cytosol. Acylphosphatase (EC 3.6.1.7), encoded by lko:ABN16_13575.
- H2O + ATP + Selenomethionine <-> Se-Adenosylselenomethionine + Phosphate + PPi + H+ in the cytosol. Atp:L-Selenomethione S-Adenosyltransferase (EC 2.5.1.6), encoded by lre:Lreu_1296.
- tRNA uridine + C15812 + ATP <-> tRNA containing s2U + C15811 + PPi + AMP in the cytosol. [enzyme]-S-sulfanylcysteine:tRNA-uridine sulfurtransferase(ATP-hydrolysing) (EC 2.8.1.4), encoded by lru:HMPREF0538_21848.
- ATP + N-Acetyl-beta-D-glucosamine <-> 2-acetamido-2-deoxy-1-O-phosphonato-alpha-D-glucopyranose + ADP + H+ in the cytosol. ATP:N-acetyl-D-glucosamine 1-phosphotransferase (EC 2.7.1.162), encoded by cgrn:4412665_01849 or mro:MROS_1678.
- 14 Farnesylfarnesylgeraniol + 37 1-4-Dihydroxy-2-naphthoate <-> 27 CO2 + 14 PPi + 135 H+ + 47 2dmmq7 in the cytosol. R05617_c, encoded by lrr:N134_06025.
- H+ + 5 PRPP + 3 Quinolinate -> 13 CO + 6 PPi + 3 Nicotinate ribonucleotide in the cytosol. Nicotinate Nucleotide Pyrophosphate Phosphoribosyltransferase Carboxylating, encoded by brq:CIT40_07195.
- ADP + GTP + H+ <-> H2O + Phosphate + AppppA in the cytosol. 5',5'''-P-1,P-4-tetraphosphate phosphorylase, no gene assigned.
- 10 H+ + 5 2-C-methyl-D-erythritol2-4-cyclodiphosphate + 2 Reducedferredoxin <-> 5 H2O + 5 1-Hydroxy-2-methyl-2-butenyl 4-diphosphate + 2 Oxidizedferredoxin in the cytosol. E 4 Hydroxy 3 Methylbut 2 En 1 Yl Diphosphate Oxidized Ferredoxin Oxidoreductase Hydrating, no gene assigned.
- CDP-1,2-dihexadecanoylglycerol + H2O <-> 1,2-dihexadecanoyl-sn-glycerol 3-phosphate + CMP + H+ in the cytosol. CDP-Diacylglycerol pyrophostatase (n-C16:0) (EC 3.6.1.26), no gene assigned.
- H2O + 1,2-dihexadecanoyl-sn-glycerol 3-phosphate <-> H+ + Palmitate + 2-hexadecanoyl-sn-glycerol 3-phosphate in the cytosol. Phospholipase A1 (phosphatidate, n-C16:0) (periplasm) (EC 3.1.1.32), no gene assigned.
- 2-hexadecanoyl-sn-glycerol 3-phosphate + H2O <-> 2 H+ + Glycerol-3-phosphate + Palmitate in the cytosol. Lysophospholipase L2 (2-acylglycerophosphotidate, n-C16:0) (EC 3.1.1.5), no gene assigned.
- Myristoyl-CoA + Glycerol-3-phosphate <-> 1-tetradecanoyl-sn-glycerol 3-phosphate + CoA in the cytosol. myristoyl-glycerol-3-phosphate O-acyltransferase (EC 2.3.1.15), no gene assigned.
- H+ + Myristoyl-CoA + 1-tetradecanoyl-sn-glycerol 3-phosphate <-> CoA + 1,2-ditetradecanoyl-sn-glycerol 3-phosphate in the cytosol. myristoyl-1-acylglycerol-3-phosphate O-acyltransferase (EC 2.3.1.51), no gene assigned.
- CDP-1,2-ditetradecanoylglycerol + H2O <-> 1,2-ditetradecanoyl-sn-glycerol 3-phosphate + CMP + H+ in the cytosol. CDP-Diacylglycerol pyrophostatase (n-C14:0) (EC 3.6.1.26), no gene assigned.
- 1,2-Diacyl-sn-glycerol ditetradecanoyl + ATP <-> ADP + 1,2-ditetradecanoyl-sn-glycerol 3-phosphate in the cytosol. diacylglycerol kinase (n-C14:0) (EC 2.7.1.107), no gene assigned.
- Glycerol-3-phosphate + CDP-1,2-ditetradecanoylglycerol <-> CMP + Phosphatidylglycerophosphate ditetradecanoyl in the cytosol. Phosphatidylglycerol synthase (n-C14:0) (EC 2.7.8.5), no gene assigned.
- 0.005 Phosphatidylglycerophosphate ditetradecanoyl + 0.005 Phosphatidylglycerophosphate dihexadecanoyl + 0.005 Phosphatidylglycerol dioctadecanoyl + 0.005 Diglucosyl-1,2 dipalmitoylglycerol + 0.005 Diglucosyl-1,2 dimyristoylglycerol + 0.005 Monoglucosyl-1,2 dimyristoylglycerol + 0.005 Monoglucosyl-1,2 dipalmitoylglycerol -> Lipid in the cytosol. Lipid composition, no gene assigned.
- Glycerol-3-phosphate + CDP-1,2-dihexadecanoylglycerol <-> CMP + Phosphatidylglycerophosphate dihexadecanoyl in the cytosol. Phosphatidylglycerol synthase (n-C16:0) (EC 2.7.8.5), no gene assigned.
- ATP + 1,2-Diacyl-sn-glycerol dihexadecanoyl <-> ADP + 1,2-dihexadecanoyl-sn-glycerol 3-phosphate in the cytosol. diacylglycerol kinase (n-C16:0) (EC 2.7.1.107), no gene assigned.
- 3 H2O + 3 NADPH + Selenide <-> 3 NADP + 10 H+ + Selenite in the cytosol. Hydrogen selenide:NADP+ oxidoreductase (EC 1.8.1.2), no gene assigned.
- dATP + 0.5 dCTP + TTP + 0.5 dGTP + 4 ATP + H2O -> DNA replication + 4 ADP + 4 Phosphate + PPi in the cytosol. DNA replication, no gene assigned.
- H2O + ATP + 2 NAD + H2S + Dethiobiotin -> BIOT + 2 NADH + PPi + AMP + 3 H+ in the cytosol. Biotin synthase, no gene assigned.
- 0.005 BIOT + 0.005 PAN + 0.005 Pyridoxol + 0.005 Folate + 0.005 Nicotinamide + 0.005 ABEE + 0.005 Riboflavin + 0.005 Thiamin + 0.005 Co2+ + 0.005 Mn2+ + 0.005 Mg + 0.005 Na+ + 0.005 Ca2+ + 0.005 Fe2+ + 0.005 K+ + 0.005 Cl- + 0.005 Acetyl-CoA + 0.0005 CoA + 0.0005 FAD + 0.005 NAD + 0.005 NADH + 0.005 NADP + 0.005 NADPH + 0.005 ATP + 0.005 ADP + 0.5 Phosphate + 0.005 PPi + 0.005 GTP + 0.005 GDP -> Cofactor Pool in the cytosol. Cofactor Pool, no gene assigned.
- L-Prolinylglycine + H2O -> Glycine + 2 H+ + L-Proline in the cytosol. aminopeptidase (pro-gly) (EC 3.4.11.2), no gene assigned.
- 1,2-Diacyl-sn-glycerol dihexadecanoyl + UDP-glucose <-> Monoglucosyl-1,2 dipalmitoylglycerol + UDP in the cytosol. palmitoyl-UDP-glucosyltransferase (monoglucosyl), no gene assigned.
- UDP-glucose + Monoglucosyl-1,2 dipalmitoylglycerol <-> UDP + Diglucosyl-1,2 dipalmitoylglycerol in the cytosol. palmitoyl-UDP-glucosyltransferase (diglucosyl), no gene assigned.
- H2O + UDP-N-acetylmuramoyl-L-alanyl-D-glutamyl-L-lysyl-D-alanyl-D-alanine <-> UDP-N-acetylmuramoyl-L-alanyl-D-glutamyl-L-lysyl-D-alanine + D-Alanine in the cytosol. Udp-N-Acetylmuramoyl-L-Alanyl-Gamma-D-Glutamyl-L-Lysyl-D-Alanyl-D-Alanine Carboxypeptidase (EC 3.4.17.8), no gene assigned.
- H2O + UDPMurAc(oyl-L-Ala-D-gamma-Glu-L-Lys-D-Ala-D-Ala) <-> D-Alanine + UDP-N-acetylmuramoyl-L-alanyl-D-glutamyl-L-lysyl-D-alanine in the cytosol. UDP-N-acetylmuramoyl-L-alanyl-gamma-D-glutamyl-L-lysyl-D-alanyl-D-alanine carboxypeptidase, no gene assigned.
- UDP-N-acetylmuramoyl-L-alanyl-D-gamma-glutamyl-meso-2,6-diaminopimelate-D-alanine + H2O <-> D-Alanine + UDP-N-acetylmuramoyl-L-alanyl-D-gamma-glutamyl-meso-2-6-diaminopimelate in the cytosol. UDP-N-acetylmuramoyl-L-alanyl-D-gamma-glutamyl-meso-2,6-diaminopimelate-D-alanine L,D-carboxypeptidase, no gene assigned.
- ATP + UDP-MurNAc + L-alanine-D-glutamate-meso-2,6-diaminoheptanedioate-D-alanine <-> UDP-N-acetylmuramoyl-L-alanyl-D-gamma-glutamyl-meso-2,6-diaminopimelate-D-alanine + ADP + Phosphate + H+ in the cytosol. UDP-N-acetylmuramate:L-alanyl-gamma-D-glutamyl-meso-diaminopimelate-D-alanine ligase, no gene assigned.
- 40 H2O + 40 ATP + N2 + 12 Reduced-ferredoxins <-> 40 ADP + 40 Phosphate + 2 NH3 + 26 H+ + 3 H2 + 12 Oxidized-ferredoxins in the cytosol. rxn41598_c (EC 1.18.6.2), no gene assigned.
- 32 H2O + 32 ATP + N2 + 8 ferredoxin (reduced) 2[4Fe-4S] <-> 32 ADP + 32 Phosphate + 2 NH3 + 22 H+ + H2 + 8 ferredoxin (oxidized) 2[4Fe-4S] in the cytosol. nitrogenase, no gene assigned.
- 2 ferredoxin (oxidized) 2[4Fe-4S] + CoA + Phenylpyruvate <-> 2 ferredoxin (reduced) 2[4Fe-4S] + CO2 + H+ + Phenylacetyl-CoA in the cytosol. indolepyruvate ferredoxin oxidoreductase (phenylpyvurate), no gene assigned.
- N-Acetyl-beta-D-mannosaminyl-1,4-N-acetyl-D- glucosaminyldiphosphoundecaprenol + CDPglycerol -> CMP + Teichoic acid in the cytosol. Teichoic acid biosynthesis, no gene assigned.
- 0.05 Teichoic acid + 1.5 generic peptidoglycan (mass) -> Cell Wall polymer in the cytosol. Gram positive cell wall biosynthesis, no gene assigned.
- NH3 + ribose-5-phosphate + Glyceraldehyde3-phosphate -> 4 H2O + Phosphate + Pyridoxal phosphate + H+ in the cytosol. Pyridoxal 5'-Phosphate Synthase (Glutamine Hydrolyzing) (EC 4.3.3.6), no gene assigned.
- 7 Isopentenyldiphosphate + Farnesyldiphosphate <-> (E,E,E,E,E,E,E,Z,Z) Decaprenyl diphosphate + 7 PPi + 7 H+ in the cytosol. Decaprenyl diphosphate synthase, no gene assigned.
- (E,E,E,E,E,E,E,Z,Z) Decaprenyl diphosphate + Isopentenyldiphosphate <-> PPi + H+ + Bactoprenyl diphosphate in the cytosol. undecaprenyl-diphosphate synthase, no gene assigned.
- octadecenoate + ATP + CoA <-> PPi + AMP + Octadecenoyl-CoA in the cytosol. fatty-acid--CoA ligase (octadecenoate), no gene assigned.
- strcoa + NADPH + O2 + 2 H+ <-> Octadecenoyl-CoA + 2 H2O + NADP in the cytosol. stearoyl-CoA desaturase (n-C18:0CoA -> n-C18:1CoA), no gene assigned.
- 8 H2O + 8 NAD + NADPH + 8 O2 + 8 CoA + Octadecenoyl-CoA <-> 8 NADH + NADP + 9 Acetyl-CoA + 8 H2O2 + 8 H+ in the cytosol. Fatty acid oxidation (double bond on even num. carbon), peroxisomal, no gene assigned.
- L-2-Amino-4-(hydroxymethylphosphinyl)butanoate + Acetyl-CoA <-> N-Acetylphinothricin + CoA + H+ in the cytosol. acetyl-CoA:phosphinothricin N-acetyltransferase (EC 2.3.1.183), encoded by pmob:HG718_07830 or mmw:Mmwyl1_0488.
- 8 H2O + ATP + 8 NAD + 9 CoA + 7 FAD + octadecenoate <-> 8 NADH + PPi + AMP + 9 Acetyl-CoA + 9 H+ + 7 FADH2 in the cytosol. Fatty acid oxidation (octadecenoate), no gene assigned.
- 6 H2O + 6 NAD + 5 O2 + 6 CoA + Tetradecenoyl-CoA <-> 6 NADH + 7 Acetyl-CoA + 5 H2O2 + 7 H+ in the cytosol. Fatty acid oxidation (double bond on odd num. carbon), peroxisomal, no gene assigned.
- 3 H2O + 3 NAD + 3 O2 + 3 CoA + Lignoceroyl-CoA <-> 3 NADH + 3 Acetyl-CoA + 3 H2O2 + 3 H+ + strcoa in the cytosol. fatty acid oxidation (tetradecansoyl-CoA), peroxisomal, no gene assigned.
- H+ + strcoa + 1-octadecanoyl-sn-glycerol 3-phosphate <-> 1,2-dioctadecanoyl-sn-glycerol 3-phosphate + CoA in the cytosol. stearoyl-1-acylglycerol-3-phosphate O-acyltransferase (EC 2.3.1.51), no gene assigned.
- cardiolipin tetraoctadecanoyl + H2O <-> 1,2-dioctadecanoyl-sn-glycerol 3-phosphate + Phosphatidylglycerol dioctadecanoyl in the cytosol. cardiolipin hydrolase (periplasm, n-C18:0), no gene assigned.
- 2 Phosphatidylglycerol dioctadecanoyl <-> Glycerol + cardiolipin tetraoctadecanoyl in the cytosol. cardiolipin synthase (periplasmic, n-C18:0), no gene assigned.
- NADPH + O2 + 2 H+ + Myristoyl-CoA <-> Tetradecenoyl-CoA + 2 H2O + NADP in the cytosol. Myristicoyl-CoA desaturase (n-C14:0CoA -> n-C14:1CoA), no gene assigned.
- Undecaprenyl-diphospho-N-acetylmuramoyl-(N-acetylglucosamine)-L-alanyl-gamma-D-glutamyl-L-lysyl-D-alanyl-D-alanine + Undecaprenyl-diphospho-N-acetylmuramoyl--N-acetylglucosamine-L-ala-D-glu-meso-2-6-diaminopimeloyl-D-ala-D-ala + 4 ATP + H2O -> generic peptidoglycan (mass) + Bactoprenyl diphosphate + 0.5 D-Alanine + 4 ADP + 4 Phosphate in the cytosol. Peptidoglycan synthesis, no gene assigned.
- 2 O2 + 2 NO + NADH-P-OR-NOP <-> H+ + 2 Nitrate + NAD(P)+ in the cytosol. Nitric Oxide,Nad(P)H:Oxygen Oxidoreductase (EC 1.14.12.17), no gene assigned.
- NADH + octanoate -> alpha-Tolualdehyde + H2O + NAD + 6 H+ in the cytosol. Aldehyde Dehydrogenase [Nad(P)+] (EC 1.2.1.3, 1.2.1.5), no gene assigned.
- ProtoporphyrinogenIX + 3 O2 + 6 H+ <-> 6 H2O + Protoporphyrin in the cytosol. Protoporphyrinogen oxidase (EC 1.3.3.4), no gene assigned.
- ProtoporphyrinogenIX <-> 6 H+ + Protoporphyrin in the cytosol. protoporphyrinogen oxidase anaerobic, no gene assigned.
- UDP-glucose + 1,2-Diacyl-sn-glycerol ditetradecanoyl <-> UDP + Monoglucosyl-1,2 dimyristoylglycerol in the cytosol. myristoyl-UDP-glucosyltransferase (monoglucosyl), no gene assigned.
- UDP-glucose + Monoglucosyl-1,2 dimyristoylglycerol <-> UDP + Diglucosyl-1,2 dimyristoylglycerol in the cytosol. myristoyl-UDP-glucosyltransferase (diglucosyl), no gene assigned.
- NAD + DIHYDRO-SPHINGOSINE <-> NADH + H+ + 3-Dehydrosphinganine in the cytosol. RXN-12641 (EC 1.1.1.-), no gene assigned.
- H2O [extracellular] + ATP [cytosol] + 2 K+ [extracellular] + 3 Na+ [extracellular] <-> 2 K+ [cytosol] + ADP [cytosol] + Phosphate [cytosol] + H+ [cytosol] + 3 Na+ [cytosol]. Sodium Pump (EC 3.6.3.9, 7.2.2.l), no gene assigned.
- Isopentenyldiphosphate + Farnesylfarnesylgeraniol -> Solanesyl diphosphate + PPi + H+ in the cytosol. (E)-Octaprenyl-Diphosphate:Isopentenyl-Diphosphate Octaprenyltranstransferase (EC 2.5.1.-, 2.5.1.84, 2.5.1.85), no gene assigned.
- Isopentenyldiphosphate + Solanesyl diphosphate -> PPi + H+ + (2E,6E,10E,14E,18E,22E,26E,30E,34E)-3,7,11,15,19,23,27,31,35,39-decamethyltetraconta-2,6,10,14,18,22,26,30,34,38-decaen-1-yl diphosphate in the cytosol. OPPSYN-RXN (EC 2.5.1.-), no gene assigned.
- (2E,6E,10E,14E,18E,22E,26E,30E,34E)-3,7,11,15,19,23,27,31,35,39-decamethyltetraconta-2,6,10,14,18,22,26,30,34,38-decaen-1-yl diphosphate + Isopentenyldiphosphate -> PPi + H+ + Bactoprenyl diphosphate in the cytosol. undecaprenyl-diphosphate synthase, no gene assigned.
- H2O + CoA -> Adenosine 3-5-bisphosphate + 2 H+ + Phosphopantetheine in the cytosol. AcylCarrierProteinSynthase, no gene assigned.
- Adenosine 3-5-bisphosphate + H2O -> Phosphate + AMP in the cytosol. 3'(2'),5'-BISPHOSPHATE-NUCLEOTIDASE-RXN (EC 3.1.3.7), encoded by coc:Coch_1856 or lrt:LRI_1385 or kst:KSMBR1_2007 or dal:Dalk_2742 or cspu:CGC55_00370.
- ATP + CoA + tetracosanoate -> Lignoceroyl-CoA + PPi + AMP + H+ in the cytosol. fatty-acid--CoA ligase (n-C24:0), peroxisomal, no gene assigned.
- 0.5 CTP + 0.5 UTP + 2 ATP + 0.5 GTP + H2O -> RNA transcription + 2 ADP + 2 Phosphate + PPi in the cytosol. RNA transcription, no gene assigned.